# Protein homeostasis > ubiquitin-proteasome system > N-degron pathways > Pro/N-degron pathway > GID ubiquitination complex > component GID5

Organism: Musa acuminata
Source: MapMan bin assignment (PLAZA 5.0)

Genes assigned to this bin (1):
- Ma09_g19040

Identifier: 19.2.1.3.1.5
Parent bin: Protein homeostasis > ubiquitin-proteasome system > N-degron pathways > Pro/N-degron pathway > GID ubiquitination complex
